One subsystem of AGORA2 Desulfovibrio piger ATCC 29098, a genome-scale metabolic model of Desulfovibrio piger ATCC 29098, version 2.01: 10 reactions and 15 genes.

- Acetaldehyde + CoA + NAD+ ⇌ Acetyl-CoA + H+ + NADH in the cytosol. acetaldehyde dehydrogenase (acetylating) (EC 1.2.1.10), no gene assigned.
- Acetyl-CoA + Carboxybiotin-carboxyl-carrier protein → Holocarboxylase (biotin covalent bound to Lys residue of apoC) + Malonyl-CoA in the cytosol. Acetyl-CoA:carbon-dioxide ligase (ADP-forming) (EC 6.4.1.2), encoded by 411464.8.peg.1686.
- Acetyl-CoA + CO2 + Reduced ferredoxin ⇌ CoA + Oxidized ferredoxin + H+ + Pyruvate in the cytosol. Pyruvate-flavodoxin oxidoreductase (EC 1.2.7.-) (EC 1.2.7.1), encoded by 411464.8.peg.1624.
- D-lactate + NAD+ ⇌ H+ + NADH + Pyruvate in the cytosol. D-Lactate Dehydrogenase (EC 1.1.1.28), no gene assigned.
- CoA + Pyruvate → Acetyl-CoA + Formate in the cytosol. pyruvate formate lyase (EC 2.3.1.54), encoded by 411464.8.peg.1408 or (411464.8.peg.1605 and 411464.8.peg.1606) or (411464.8.peg.1641 and 411464.8.peg.1642) or (411464.8.peg.2271 and 411464.8.peg.2272) or 411464.8.peg.560.
- Acetyl-CoA + phosphate ⇌ Acetyl phosphate + CoA in the cytosol. phosphotransacetylase (EC 2.3.1.8), encoded by 411464.8.peg.1623.
- Acetate + ATP ⇌ Acetyl phosphate + ADP in the cytosol. acetate kinase (EC 2.7.2.1), encoded by 411464.8.peg.1622.
- D-Glyceraldehyde + H+ + NADH ⇌ Glycerol + NAD+ in the cytosol. alcohol dehydrogenase (glycerol) (EC 1.1.1.1), encoded by 411464.8.peg.1177.
- H2O + (R)-S-lactoylglutathionate(1-) → Reduced glutathione + H+ + D-lactate in the cytosol. Hydroxyacylglutathione Hydrolase (EC 3.1.2.6), encoded by 411464.8.peg.196.
- L-malate + NADP+ → CO2 + NADPH + Pyruvate in the cytosol. Malic Enzyme (NADP) (EC 1.1.1.40), encoded by 411464.8.peg.1492.

Genes: 411464.8.peg.1686, 411464.8.peg.1622, 411464.8.peg.1177, 411464.8.peg.196, 411464.8.peg.1492, 411464.8.peg.1408, 411464.8.peg.1605, 411464.8.peg.1606, 411464.8.peg.1641, 411464.8.peg.1642, 411464.8.peg.2271, 411464.8.peg.2272, 411464.8.peg.560, 411464.8.peg.1624, 411464.8.peg.1623

Subsystem: Pyruvate metabolism